Pathway: Porphyrin metabolism - Leifsonia shinshuensis
KEGG pathway lse00860
Organism: Leifsonia shinshuensis (Prokaryotes > Bacteria > Actinomycetota > Leifsonia)
The steps and any description are KEGG's general ones. This genome's genes are matched to them by orthology.
Only part of this genome's gene assignments is listed here.
Class: Metabolism > Metabolism of cofactors and vitamins

[Heme biosynthesis, plants and bacteria, glutamate => heme (module M00121, partly present)]
1) L-Glutamate => L-Glutamyl-tRNA(Glu). tRNA(Glu) + L-Glutamate + ATP <=> L-Glutamyl-tRNA(Glu) + Diphosphate + AMP (R05578, EC 6.1.1.17). Catalysed by glutamyl-tRNA synthetase: F1C12_05100.
2) L-Glutamyl-tRNA(Glu) => (S)-4-Amino-5-oxopentanoate. L-Glutamyl-tRNA(Glu) + NADPH + H+ <=> (S)-4-Amino-5-oxopentanoate + tRNA(Glu) + NADP+ (R04109, EC 1.2.1.70). Catalysed by glutamyl-tRNA reductase: F1C12_13845.
3) (S)-4-Amino-5-oxopentanoate => 5-Aminolevulinate. 5-Aminolevulinate <=> (S)-4-Amino-5-oxopentanoate (R02272, EC 5.4.3.8). Catalysed by glutamate-1-semialdehyde 2,1-aminomutase: hemL (F1C12_13790).
4) 5-Aminolevulinate => Porphobilinogen. 2 5-Aminolevulinate <=> Porphobilinogen + 2 H2O (R00036, EC 4.2.1.24). Catalysed by porphobilinogen synthase: hemB (F1C12_13795).
5) Porphobilinogen => Hydroxymethylbilane. 4 Porphobilinogen + H2O <=> Hydroxymethylbilane + 4 Ammonia (R00084, EC 2.5.1.61). Catalysed by hydroxymethylbilane synthase: hemC (F1C12_13805).
6) Hydroxymethylbilane => Uroporphyrinogen III. Hydroxymethylbilane <=> Uroporphyrinogen III + H2O (R03165, EC 4.2.1.75). Catalysed by uroporphyrinogen-III synthase: F1C12_13800, F1C12_17540.
7) Uroporphyrinogen III => Coproporphyrinogen III. Uroporphyrinogen III <=> Coproporphyrinogen III + 4 CO2 (R03197, EC 4.1.1.37). Catalysed by uroporphyrinogen decarboxylase: hemE (F1C12_13840).
8) Coproporphyrinogen III => Protoporphyrinogen IX. Reaction R03220 or R06895.
9) Protoporphyrinogen IX => Protoporphyrin. Protoporphyrinogen IX + 3 Oxygen <=> Protoporphyrin + 3 Hydrogen peroxide (R03222, EC 1.3.3.4). Catalysed by protoporphyrinogen/coproporphyrinogen III oxidase: F1C12_13835.
10) Protoporphyrin => Heme. Protoporphyrin + Fe2+ <=> Heme + 2 H+ (R00310, EC 4.98.1.1). Catalysed by protoporphyrin/coproporphyrin ferrochelatase: F1C12_13810.

[Heme biosynthesis, bacteria, glutamyl-tRNA => coproporphyrin III => heme (module M00926, partly present)]
1) L-Glutamyl-tRNA(Glu) => (S)-4-Amino-5-oxopentanoate. Reaction R04109 (F1C12_13845), as in step 2 of module M00121.
2) (S)-4-Amino-5-oxopentanoate => 5-Aminolevulinate. Reaction R02272 (hemL), as in step 3 of module M00121.
3) 5-Aminolevulinate => Porphobilinogen. Reaction R00036 (hemB), as in step 4 of module M00121.
4) Porphobilinogen => Hydroxymethylbilane. Reaction R00084 (hemC), as in step 5 of module M00121.
5) Hydroxymethylbilane => Uroporphyrinogen III. Reaction R03165 (F1C12_13800, F1C12_17540), as in step 6 of module M00121.
6) Uroporphyrinogen III => Coproporphyrinogen III. Reaction R03197 (hemE), as in step 7 of module M00121.
7) Coproporphyrinogen III => Coproporphyrin III. Coproporphyrinogen III + 3 Oxygen <=> Coproporphyrin III + 3 Hydrogen peroxide (R04178, EC 1.3.3.15). Catalysed by protoporphyrinogen/coproporphyrinogen III oxidase: F1C12_13835.
8) Coproporphyrin III => Fe-coproporphyrin III. Fe-coproporphyrin III + 2 H+ <=> Coproporphyrin III + Fe2+ (R11329, EC 4.99.1.9). Catalysed by protoporphyrin/coproporphyrin ferrochelatase: F1C12_13810.
9) Fe-coproporphyrin III => Heme. Reaction R11522.

[Further reactions]
* Uroporphyrinogen III => Precorrin 2. 2 S-Adenosyl-L-methionine + Uroporphyrinogen III <=> 2 S-Adenosyl-L-homocysteine + Precorrin 2 (R03194, EC 2.1.1.107). Catalysed by uroporphyrin-III C-methyltransferase: cobA (F1C12_17545).
* Uroporphyrinogen I => Coproporphyrinogen I. Uroporphyrinogen I <=> Coproporphyrinogen I + 4 CO2 (R04972, EC 4.1.1.37). Catalysed by uroporphyrinogen decarboxylase: hemE.
* Fe2+ => Fe3+. Oxygen + 4 Fe2+ + 4 H+ <=> 4 Fe3+ + 2 H2O (R00078, EC 1.16.3.1). Catalysed by multicopper oxidase: F1C12_13040, F1C12_22015.
* Heme => Heme O. Heme + H2O + trans,trans-Farnesyl diphosphate <=> Heme O + Diphosphate (R07411, EC 2.5.1.141). Catalysed by heme o synthase: F1C12_02695.
* Heme O => Heme A. Heme O + H2O + 2 Acceptor <=> Heme A + 2 Reduced acceptor (R07412, EC 1.17.99.9). Catalysed by heme a synthase: F1C12_02705.
